Organism: Longispora fulva. Proteins placed by automatic annotation (unreviewed entries).

Sub-pathway: L-valine from pyruvate
Step 1 of 4: acetolactate synthase (EC 2.2.1.6). Genes: IW245_004868 (A0A8J7GUG4), IW245_004869 (A0A8J7KHL6)
  2 pyruvate + H(+) = (2S)-2-acetolactate + CO2 [RHEA:25249]
Step 2 of 4: ketol-acid reductoisomerase (NADP(+)) (EC 1.1.1.86); ketol-acid reductoisomerase [NAD(P)(+)] (EC 1.1.1.383). Genes: ilvC (IW245_004867, A0A8J7GUZ7)
  (2R)-2,3-dihydroxy-3-methylbutanoate + NADP(+) = (2S)-2-acetolactate + NADPH + H(+) [RHEA:22068]
  (2R,3R)-2,3-dihydroxy-3-methylpentanoate + NADP(+) = (S)-2-ethyl-2-hydroxy-3-oxobutanoate + NADPH + H(+) [RHEA:13493]
Step 3 of 4: dihydroxy-acid dehydratase (EC 4.2.1.9). Genes: ilvD (IW245_004871, A0A8J7KY25)
  (2R)-2,3-dihydroxy-3-methylbutanoate = 3-methyl-2-oxobutanoate + H2O [RHEA:24809]
  (2R,3R)-2,3-dihydroxy-3-methylpentanoate = (S)-3-methyl-2-oxopentanoate + H2O [RHEA:27694]
Step 4 of 4: branched-chain-amino-acid transaminase (EC 2.6.1.42). Genes: IW245_004863 (A0A8J7GGP6)
  L-leucine + 2-oxoglutarate = 4-methyl-2-oxopentanoate + L-glutamate [RHEA:18321]
  L-valine + 2-oxoglutarate = 3-methyl-2-oxobutanoate + L-glutamate [RHEA:24813]
  L-isoleucine + 2-oxoglutarate = (S)-3-methyl-2-oxopentanoate + L-glutamate [RHEA:24801]

Pathway: L-valine biosynthesis (amino-acid biosynthesis) in Longispora fulva.
